Yersinia enterocolitica NW57
============================

Carbohydrate-active enzymes of this genome, by CAZy family (locus or protein name [GenBank protein]).
Taxonomy ID: 630
Lineage: cellular organisms; Bacteria; Pseudomonadati; Pseudomonadota; Gammaproteobacteria; Enterobacterales; Yersiniaceae; Yersinia
Glycoside Hydrolases (GH) in 45 proteins; GlycosylTransferases (GT) in 39 proteins; Polysaccharide Lyases (PL) in 7 proteins; Carbohydrate Esterases (CE) in 4 proteins; Carbohydrate-Binding Modules (CBM) in 10 proteins

GH1
  N4225_13600 [UYJ92066.1]
  N4225_09500 [UYJ95147.1]
  N4225_15470 [UYJ92409.1]
  N4225_12960 [UYJ91948.1]
  N4225_00420 [UYJ93461.1]
  N4225_13975 [UYJ92132.1]
  N4225_14080 (AscB) [UYJ92152.1]
GH2
  N4225_07640 [UYJ94809.1]
GH3
  N4225_02475 [UYJ93847.1]
  N4225_11730 (NagZ) [UYJ91719.1]
GH4
  N4225_04545 [UYJ94236.1]
  N4225_01150 [UYJ93601.1]
GH5+CBM35
  N4225_00415 [UYJ93460.1]
GH8
  N4225_00580 (BcsZ) [UYJ93487.1]
GH13
  N4225_02050 (TreC) [UYJ93770.1]
  N4225_08120 (AmyA) [UYJ94899.1]
  N4225_00075 [UYJ93398.1]
GH20
  N4225_05740 [UYJ94453.1]
GH23
  N4225_03305 (MltC) [UYJ94003.1]
  N4225_17320 (SltY) [UYJ92753.1]
  N4225_08850 [UYJ95033.1]
  N4225_15105 (MltF) [UYJ92338.1]
  N4225_12940 (fragment) [UYJ91944.1]
GH23+CBM50+CBM50
  N4225_15715 (MltD) [UYJ92456.1]
GH24
  N4225_11560 [UYJ91687.1]
  N4225_11025 [UYJ91584.1]
GH28
  N4225_19550 [UYJ93155.1]
GH31
  N4225_03700 [UYJ94075.1]
GH32
  N4225_17500 [UYJ92786.1]
  N4225_11595 [UYJ91694.1]
GH73
  N4225_07830 (FlgJ) [UYJ94846.1]
GH77
  N4225_00960 (MalQ) [UYJ93563.1]
GH102
  N4225_03975 (MltA) [UYJ94125.1]
GH103
  N4225_10630 [UYJ91508.1]
  N4225_14050 (MltB) [UYJ92146.1]
GH104
  N4225_11160 [UYJ91610.1]
GH171
  N4225_02485 [UYJ93849.1]
GH186
  N4225_11960 [UYJ95390.1]
GHnc
  N4225_11785 (MltG) [UYJ91730.1]
GT2
  N4225_05130 [UYJ94346.1]
  N4225_08955 (ArnC) [UYJ95051.1]
  N4225_00570 (BcsA) [UYJ93485.1]
  N4225_20030 [UYJ93244.1]
  N4225_11955 (MdoH) [UYJ91764.1]
  N4225_15780 [UYJ92468.1]
  N4225_08365 (PgaC) [UYJ94943.1]
  N4225_01240 [UYJ93618.1]
GT4
  N4225_05105 [UYJ94341.1]
  N4225_17550 [UYJ92794.1]
  N4225_05090 [UYJ94338.1]
  N4225_05100 [UYJ94340.1]
GT5
  N4225_00915 (GlgA) [UYJ93554.1]
GT9
  N4225_02570 [UYJ93866.1]
  N4225_01235 [UYJ93617.1]
  N4225_20015 (RfaF) [UYJ93242.1]
  N4225_17605 (RfaQ) [UYJ92804.1]
  N4225_20020 (RfaC) [UYJ93243.1]
GT19
  N4225_04135 (LpxB) [UYJ94157.1]
GT26
  N4225_19470 (RffM) [UYJ93139.1]
GT28
  N4225_16920 (MurG) [UYJ92677.1]
GT30
  N4225_20025 (WaaA) [UYJ95466.1]
GT35
  N4225_00955 (MalP) [UYJ93562.1]
  N4225_00920 (GlgP) [UYJ93555.1]
GT41
  N4225_04410 [UYJ94211.1]
GT51
  N4225_14935 (PbpC) [UYJ92306.1]
  N4225_01050 (MrcA) [UYJ93581.1]
  N4225_16640 (MrcB) [UYJ92625.1]
  N4225_02255 (MtgA) [UYJ93808.1]
GT56
  N4225_19480 [UYJ93141.1]
GT60
  N4225_07160 [UYJ94719.1]
GT83
  N4225_08970 (ArnT) [UYJ95054.1]
GT84+GH189+GH94
  N4225_04555 [UYJ94238.1]
GT119
  N4225_05560 (MrdB) [UYJ94424.1]
  N4225_16925 (FtsW) [UYJ92678.1]
GT120
  N4225_19475 (WzyE) [UYJ93140.1]
GT121
  N4225_17600 (Waal-pS) [UYJ92803.1]
  N4225_11610 (Waal-oS) [UYJ95388.1]
GT122
  N4225_05085 [UYJ94337.1]
PL2
  N4225_00600 [UYJ93491.1]
  N4225_08770 [UYJ95357.1]
PL17
  N4225_17945 [UYJ92865.1]
PL22
  N4225_08720 (OgL) [UYJ95008.1]
PL38
  N4225_17940 [UYJ92864.1]
  N4225_06360 [UYJ94566.1]
  N4225_17915 [UYJ92859.1]
CE4+GH153
  N4225_08360 (PgaB) [UYJ94942.1]
CE8
  N4225_17515 [UYJ92789.1]
CE9
  N4225_05710 (NagA) [UYJ94447.1]
CE11
  N4225_16890 (LpxC) [UYJ92671.1]
CBM32
  N4225_00605 [UYJ93492.1]
CBM34+GH13
  N4225_04650 (MalZ) [UYJ94257.1]
CBM48+GH13
  N4225_00905 (GlgX) [UYJ93552.1]
  N4225_00900 (GlgB) [UYJ93551.1]
CBM50
  N4225_08500 (ActS) [UYJ95355.1]
  N4225_16415 (NlpD) [UYJ95432.1]
  N4225_10725 (MepM) [UYJ91526.1]
CBM50+CBM50
  N4225_18360 (AmiB) [UYJ95453.1]